dTDP-L-rhamnose biosynthesis

Organism: Volvox carteri
Source: VcarteriCyc enzyme list, placed on PMN pathways by enzyme name (computationally predicted pathway/genome database)

Identifier: DTDPRHAMSYN-PWY
Pathway class: dTDP-sugar Biosynthesis
Evidence in the reference record: experimental

Summary (from the reference record of this pathway):
β-L-rhamnopyranose is a deoxysugar that functions as a building block of the glycan component of the lipopolysaccharide present in ECA, the enterobacterial common antigen, and of the O-antigens of many bacterial species [PMID 11114506, 14670712]. L-rhamnose is also a component of the plant cell wall pectic polysaccharides rhamnogalacturonan type I and rhamnogalacturonan type II and is present in diverse plant secondary metabolites including anthocyanins, flavonoids and triterpenoids. L-rhamnose has also been observed in archaebacteria. For example, it is the terminal saccharide of the tetrasaccharide attached to the surface (S)-layer glycoprotein Asn-498 of the halophilic archaeon Haloferax volcanii [PMID 22029420, 24194539, 24831810]. Some bacteria such as the actinomycete Saccharopolyspora spinosa also utilize β-L-rhamnopyranose as a component of secondary metabolites (see spinosyn A biosynthesis for an example) [PMID 11544225] [PMID 19126547]. Like most deoxysugars, β-L-rhamnopyranose is synthesized in the activated form of a nucleotide sugar - dTDP-β-L-rhamnose. However, at least in some plants, such as mung bean (Vigna radiata), both dTDP-β-L-rhamnose and UDP-β-L-rhamnose act as sugar donors for the rhamnosylation of flavonoids [PMID 13864832]. Biosynthesis starts with α-D-glucopyranose 1-phosphate, which is activated by dTTP and converted to dTDP-4-dehydro-6-deoxy-α-D-glucopyranose in two steps. The first enzyme of the pathway, RmlA (RfbA) (EC 2.7.7.24), catalyzes the transfer of a thymidylmonophosphate nucleotide to α-D-glucopyranose 1-phosphate [PMID 11053865]. The second enzyme, RmlB (EC 4.2.1.46), catalyzes the oxidation of the C4 hydroxyl group of the sugar, followed by dehydration [PMID 10666612, 11243820]. These two steps are common in the synthesis of many modified sugars used for O-antigen synthesis (see superpathway of dTDP-glucose-derived O-antigen building blocks biosynthesis). dTDP-4-dehydro-6-deoxy-α-D-glucopyranose is then converted to dTDP-4-dehydro-β-L-rhamnose by the action of RmlC (EC 5.1.3.13) [PMID 10089454, 10802738]. In most organisms this enzyme only participates in β-L-rhamnopyranose production, although in some streptomyces species it also participates in synthesis of dTDP-4-O-demethyl-β-L-noviose (see dTDP-4-O-demethyl-β-L-noviose biosynthesis) [PMID 15752721]. The final enzyme of this pathway, EC 1.1.1.133, dTDP-4-dehydrorhamnose reductase, reduces the carbon at the 4th position, resulting in β-L-rhamnopyranose [PMID 10666586]. The pathway is ubiquitous and highly conserved in both Gram-positive and Gram-negative bacteria. It is also found in plants, fungi, and lower eukaryotes [PMID 27009306]. The last two enzymatic activities (epimerase and reductase) are performed in plants by one bifunctional enzyme, NRS/ER [PMID 15020741].

Reactions in order:
1. D-glucopyranose 6-phosphate <=> α-D-glucopyranose 1-phosphate (EC 5.4.2.2; PHOSPHOGLUCMUT-RXN)
   enzyme: phosphoglucomutase, encoded by Vocar.0014s0056, Vocar.0002s0273, Vocar.0045s0067
2. dTTP + α-D-glucopyranose 1-phosphate + H+ => dTDP-α-D-glucose + diphosphate (EC 2.7.7.24; DTDPGLUCOSEPP-RXN)
   no enzyme is linked to this step in the database
3. dTDP-α-D-glucose => H2O + dTDP-4-dehydro-6-deoxy-α-D-glucopyranose (EC 4.2.1.46; DTDPGLUCDEHYDRAT-RXN)
   enzyme: dTDP-glucose 4,6-dehydratase, encoded by Vocar.0023s0103, Vocar.0004s0522, Vocar.0001s1288
4. dTDP-4-dehydro-6-deoxy-α-D-glucopyranose => dTDP-4-dehydro-β-L-rhamnose (EC 5.1.3.13; DTDPDEHYDRHAMEPIM-RXN)
   enzyme: dTDP-4-dehydrorhamnose 3,5-epimerase, encoded by Vocar.0033s0116
5. dTDP-4-dehydro-β-L-rhamnose + NADPH + H+ => dTDP-β-L-rhamnose + NADP+ (EC 1.1.1.133; DTDPDEHYRHAMREDUCT-RXN)
   no enzyme is linked to this step in the database

Genes (7): Vocar.0014s0056, Vocar.0002s0273, Vocar.0045s0067, Vocar.0023s0103, Vocar.0004s0522, Vocar.0001s1288, Vocar.0033s0116
